alkane oxidation

Organism: Zea mays HP301
Source: MaizeGDB_E2P2_HP301 E2P2 pathway table (computationally predicted pathway/genome database)

Identifier: PWY-2724
Synonyms: fatty acid ω-oxidation; alkane oxidation
Pathway class: Fatty Acid Degradation
Evidence in the reference record: experimental
References: PMID 10660617

Summary (from the reference record of this pathway):
Industrial important yeasts, such as Candida cloacae and Candida tropicalis, are capable of utilizing alkanes and long chain fatty acids as sole carbon sources for growth. Alkanes and long chain fatty acids are firstly metabolized through omega-oxidation. The methyl group at the end of the molecule (the omega carbon) is firstly oxidized to a hydroxyl group, then to an oxo group, and finally to a carboxyl group. The long chain dicarboxylates derived from omega-oxidation then enter the beta-oxidation pathway for further degradation. In Candida cloacae and Candida tropicalis, the oxidation of the omega-hydroxy group of the intermediate omega-alcohol, or omega-hydroxy fatty acid, is catalyzed by an alcohol oxidase. This differs from what is known of omega oxidation in other species including animals and certain alkane-, or fatty acid-, utilizing bacteria. In those organisms, the conversion is catalyzed by an alcohol dehydrogenase. The finding of the potential Arabidopsis homologous of the yeast alcohol oxidase suggests that plants may also operate such an omega oxidation pathway. Confirmation of the hypothesis awaits the functional characterization of the homologous and the identification of other enzymes involved in the pathway. The role of the pathway in plants is probably in wax biosynthesis, rather than in fatty acid degradation.

Reactions in order:
1. an alkane + dioxygen + a reduced [NADPH-hemoprotein reductase] => a long-chain fatty alcohol + an oxidized [NADPH-hemoprotein reductase] + H2O (EC 1.14.14; RXN-4443)
   no enzyme is linked to this step in the database
2. a long-chain fatty alcohol + dioxygen => a fatty aldehyde + hydrogen peroxide (EC 1.1.3.20; RXN-4444)
   enzyme: long-chain-alcohol oxidase, encoded by Zm00027ab046290, Zm00027ab046330, Zm00027ab187560
3. a fatty aldehyde + NAD+ + H2O => a fatty acid + NADH + 2 H+ (EC 1.2.1.3; RXN-4142)
   enzyme: aldehyde dehydrogenase (NAD(+)), encoded by Zm00027ab167690, Zm00027ab192930, Zm00027ab276250, Zm00027ab336080, Zm00027ab385060
4. a fatty acid + dioxygen + NADPH + H+ => an ω-hydroxy fatty acid + NADP+ + H2O (EC 1.14.13; RXN-4464)
   no enzyme is linked to this step in the database
5. an ω-hydroxy fatty acid + dioxygen => an ω-oxo fatty acid + hydrogen peroxide (EC 1.1.3; RXN-4465)
   no enzyme is linked to this step in the database
6. an ω-oxo fatty acid + H2O + NAD+ => an α,ω-dicarboxylate + NADH + 2 H+ (EC 1.2.1; RXN-4466)
   no enzyme is linked to this step in the database

Genes (8): Zm00027ab046290, Zm00027ab046330, Zm00027ab187560, Zm00027ab167690, Zm00027ab192930, Zm00027ab276250, Zm00027ab336080, Zm00027ab385060
